# RNA processing > pre-mRNA splicing > U2-type-intron-specific major spliceosome > U4/U6 U5 small nuclear ribonucleoprotein particle (snRNP) > protein factor (SNU23)

Organism: Schrenkiella parvula
Source: MapMan bin assignment (PLAZA 5.0)

Genes assigned to this bin (1):
- Sp3g04650

Identifier: 16.2.1.5.2
Parent bin: RNA processing > pre-mRNA splicing > U2-type-intron-specific major spliceosome > U4/U6 U5 small nuclear ribonucleoprotein particle (snRNP)
